A KEGG organism pathway
Organism: Aquirufa lenticrescens (Prokaryotes > Bacteria > Bacteroidota > Aquirufa)
Genes are placed on KEGG's reference pathway by orthology. The organism may not use every step.

Reactions:
* 5-Oxoproline => L-Glutamate. ATP + 5-Oxoproline + 2 H2O <=> ADP + Orthophosphate + L-Glutamate (R00251, EC 3.5.2.9). Catalysed by 5-oxoprolinase (ATP-hydrolysing) subunit A: G9X62_04760.
* Glutathione => Glutathione disulfide. Hydrogen peroxide + 2 Glutathione <=> Glutathione disulfide + 2 H2O (R00274, EC 1.11.1.9). Catalysed by glutathione peroxidase: G9X62_09210.
* Glutathione => Cys-Gly + L-Glutamate. Glutathione + H2O <=> Cys-Gly + L-Glutamate (R00494, EC 3.4.19.13). Catalysed by gamma-glutamyltranspeptidase / glutathione hydrolase: ggt (G9X62_06125), ggt (G9X62_11210).
* Glutathione + L-Amino acid => (5-L-Glutamyl)-L-amino acid + Cys-Gly. Glutathione + L-Amino acid <=> Cys-Gly + (5-L-Glutamyl)-L-amino acid (R01262, EC 2.3.2.2). Catalysed by gamma-glutamyltranspeptidase / glutathione hydrolase: ggt.
* R-S-Glutathione => R-S-Cysteinylglycine + L-Glutamate. R-S-Glutathione + H2O <=> R-S-Cysteinylglycine + L-Glutamate (R03916, EC 2.3.2.2). Catalysed by gamma-glutamyltranspeptidase / glutathione hydrolase: ggt.
* NADP+ => NADPH. Isocitrate + NADP+ <=> 2-Oxoglutarate + CO2 + NADPH + H+ (R00267, EC 1.1.1.42). Catalysed by isocitrate dehydrogenase: G9X62_01850.

The pathway described above: Glutathione metabolism - Aquirufa lenticrescens
KEGG pathway alen00480
Class: Metabolism > Metabolism of other amino acids
